# RNA degradation - Providencia rustigianii
KEGG pathway prj03018
Organism: Providencia rustigianii (Prokaryotes > Bacteria > Enterobacteria > Providencia)
Genes are placed on KEGG's reference pathway by orthology. The organism may not use every step.
Class: Genetic Information Processing > Folding, sorting and degradation

Genes:
  rppH_2 (NCTC6933_03196): RNA pyrophosphohydrolase [K08311; EC 3.6.1.-]
  rne (NCTC6933_02215): Ribonuclease E [K08300; EC 3.1.26.12]
  rhlB (NCTC6933_03758): ATP-dependent RNA helicase rhlB [K03732; EC 5.6.2.7]
  eno (NCTC6933_02993): Enolase [K01689; EC 4.2.1.11]
  pnp (NCTC6933_03626): Polyribonucleotide nucleotidyltransferase [K00962; EC 2.7.7.8]
  rhlE (NCTC6933_01177): ATP-dependent RNA helicase rhlE [K11927; EC 5.6.2.7]
  rnr (NCTC6933_03686): Ribonuclease R [K12573; EC 3.1.13.1]
  deaD (NCTC6933_03623): Cold-shock DEAD box protein A [K05592; EC 5.6.2.7]
  recQ_2 (NCTC6933_03711): ATP-dependent DNA helicase recQ [K03654; EC 5.6.2.4]
  rho (NCTC6933_03756): Transcription termination factor Rho [K03628]
  pfkA (NCTC6933_03889): 6-phosphofructokinase isozyme 1 [K00850; EC 2.7.1.11]
  dnaK_1 (NCTC6933_00735): Heat shock protein 70 [K04043]
  groL (NCTC6933_03434): chaperonin GroEL [K04077; EC 5.6.1.7]
  hfq (NCTC6933_03692): Host factor-I protein [K03666]
  ppk (NCTC6933_02129): Polyphosphate kinase [K00937; EC 2.7.4.1]
  pcnB (NCTC6933_03008): Poly(A) polymerase precursor [K00970; EC 2.7.7.19]
